# ORUFI10G00640 targets (part 4 of 6)

Organism: Oryza rufipogon
Source: PlantRegMap
Method: promoter scan with the factor's binding motif, no further support

Genes with the motif in their promoter, continued:
ORUFI03G30430, ORUFI10G04290, EPlORUG00000001354, ORUFI12G04610, ORUFI02G11540, ORUFI08G04060, ORUFI08G26660, ORUFI05G09950, ORUFI04G11640, ORUFI01G25190, ORUFI08G26090, ORUFI02G14410, ORUFI03G38140, ORUFI05G05190, ORUFI03G42450, ORUFI03G15020, ORUFI01G48620, ORUFI09G06830, ORUFI02G11380, ORUFI05G11520, ORUFI03G12990, ORUFI09G09030, ORUFI11G07050, ORUFI01G36870, EPlORUG00000001131,
ORUFI03G38740, ORUFI03G15700, ORUFI09G18540, ORUFI02G32860, ORUFI06G25560, ORUFI08G25980, ORUFI06G06810, ORUFI12G13250, ORUFI10G09550, ORUFI06G09390, ORUFI12G03790, ORUFI10G19560, ORUFI11G17040, EPlORUG00000001687, EPlORUG00000000728, ORUFI09G11290, ORUFI01G06690, ORUFI06G28340, ORUFI03G34430, ORUFI11G01910, ORUFI01G02210, ORUFI09G02580, ORUFI11G15820, ORUFI03G24340, ORUFI07G14010,
ORUFI01G20770, ORUFI11G19840, ORUFI12G17850, ORUFI05G05010, ORUFI12G14260, EPlORUG00000000359, ORUFI12G01620, ORUFI03G31710, ORUFI12G16460, ORUFI02G32900, ORUFI08G09420, ORUFI04G14490, ORUFI01G00350, ORUFI11G18030, ORUFI03G05000, ORUFI03G02790, ORUFI04G10660, ORUFI08G05510, ORUFI05G08530, ORUFI04G05800, ORUFI03G30280, ORUFI06G24550, ORUFI01G28680, ORUFI04G31950, ORUFI07G00270,
ORUFI10G14970, ORUFI09G20630, ORUFI08G00770, ORUFI09G21780, ORUFI03G12460, ORUFI02G17100, EPlORUG00000002086, ORUFI06G12290, ORUFI08G11040, ORUFI03G03110, ORUFI02G25200, ORUFI04G26900, ORUFI10G16310, ORUFI06G15440, ORUFI01G01570, ORUFI07G20290, ORUFI08G18160, ORUFI03G01450, ORUFI01G41770, ORUFI05G12490, ORUFI06G03640, ORUFI02G08760, ORUFI10G01570, ORUFI01G31090, ORUFI02G32040,
ORUFI08G17890, ORUFI10G07800, ORUFI11G04250, ORUFI05G26870, ORUFI10G16140, ORUFI03G24330, ORUFI04G25670, ORUFI09G06650, ORUFI02G10240, ORUFI03G15240, ORUFI08G00490, ORUFI02G37870, ORUFI04G12170, ORUFI01G48030, ORUFI12G22060, ORUFI06G14130, ORUFI09G00240, ORUFI01G16680, ORUFI07G02410, ORUFI02G31920, ORUFI06G24690, ORUFI04G17990, ORUFI11G08820, ORUFI02G28480, ORUFI09G13310,
ORUFI03G43360, ORUFI01G14140, ORUFI11G10950, ORUFI09G01760, ORUFI06G20850, ORUFI02G15290, ORUFI05G05860, ORUFI06G16400, ORUFI04G17350, ORUFI01G21270, ORUFI01G09220, EPlORUG00000001757, ORUFI12G18110, ORUFI08G09880, ORUFI07G11710, ORUFI12G22380, ORUFI08G18780, ORUFI07G04020, ORUFI08G15000, ORUFI08G14760, ORUFI03G35080, ORUFI03G15060, ORUFI07G22080, ORUFI02G32230, ORUFI12G13670,
ORUFI03G32920, ORUFI11G12310, ORUFI02G17450, ORUFI03G25210, ORUFI03G40090, ORUFI12G15610, ORUFI01G33540, ORUFI04G01500, ORUFI12G00240, ORUFI02G19200, ORUFI03G13460, ORUFI02G31070, ORUFI03G30230, ORUFI06G26550, ORUFI02G37030, ORUFI07G12000, ORUFI01G09620, ORUFI07G25290, ORUFI08G13290, ORUFI01G13910, ORUFI02G04480, ORUFI06G00890, ORUFI11G05150, ORUFI09G00540, ORUFI06G05740,
ORUFI01G47380, ORUFI01G32000, ORUFI11G22510, ORUFI07G02590, ORUFI11G10910, ORUFI07G20720, ORUFI02G19370, ORUFI12G06400, ORUFI01G36030, ORUFI01G45610, ORUFI03G43660, ORUFI10G18390, ORUFI05G04000, ORUFI04G24660, ORUFI07G03810, ORUFI07G25390, ORUFI06G29120, ORUFI01G06510, ORUFI09G21620, ORUFI06G27200, ORUFI11G02730, ORUFI06G00030, ORUFI08G09090, ORUFI01G18200, ORUFI11G19750,
ORUFI01G03820, ORUFI09G00420, ORUFI07G13890, ORUFI01G08920, ORUFI09G07040, ORUFI03G25170, ORUFI05G21530, ORUFI02G10340, ORUFI11G19270, ORUFI08G06270, ORUFI08G23140, ORUFI11G21320, ORUFI03G20030, ORUFI05G12420, ORUFI11G09150, ORUFI03G18740, ORUFI11G12710, ORUFI02G08510, ORUFI11G12530, ORUFI02G30700, ORUFI03G21060, ORUFI05G28980, ORUFI06G15640, ORUFI01G20190, ORUFI05G00890,
ORUFI07G15040, ORUFI11G09730, EPlORUG00000002836, ORUFI02G21860, ORUFI05G04310, ORUFI09G05700, EPlORUG00000000871, ORUFI10G12940, ORUFI10G07370, ORUFI05G08980, ORUFI01G27930, ORUFI07G00230, ORUFI03G14770, ORUFI02G23120, EPlORUG00000002346, ORUFI04G21650, ORUFI09G15610, ORUFI10G09080, ORUFI01G19480, ORUFI06G25770, ORUFI10G14660, ORUFI08G13340, ORUFI01G09430, ORUFI03G03370, ORUFI11G05710,
ORUFI08G24520, ORUFI02G12420, ORUFI09G09020, ORUFI09G09140, ORUFI05G24680, ORUFI01G20240, ORUFI09G02120, ORUFI03G23900, ORUFI08G20990, ORUFI04G27000, ORUFI01G03810, ORUFI09G19690, ORUFI06G13800, ORUFI03G15410, ORUFI01G10380, EPlORUG00000001855, ORUFI02G28190, ORUFI02G06520, ORUFI10G20510, ORUFI08G10810, ORUFI03G25740, ORUFI03G11790, ORUFI03G33890, ORUFI02G03950, ORUFI06G14940,
ORUFI04G12880, ORUFI01G28770, ORUFI07G07970, ORUFI11G08360, EPlORUG00000002431, ORUFI03G10510, ORUFI02G21130, ORUFI03G12900, ORUFI01G08030, ORUFI03G42790, ORUFI06G13380, ORUFI09G19170, ORUFI06G12040, ORUFI05G13650, ORUFI01G44430, EPlORUG00000000836, ORUFI08G02690, ORUFI04G03290, ORUFI06G20390, ORUFI02G11720, ORUFI03G31730, ORUFI06G19570, ORUFI11G24160, ORUFI06G16690, ORUFI11G14060,
ORUFI12G07110, ORUFI02G39660, ORUFI03G26710, ORUFI12G11680, ORUFI05G04490, ORUFI07G09490, ORUFI11G00900, ORUFI05G21480, ORUFI06G10040, ORUFI12G17800, ORUFI08G07000, ORUFI06G17820, ORUFI03G41140, ORUFI07G12110, ORUFI11G19000, ORUFI07G04380, ORUFI08G18300, ORUFI08G17770, ORUFI05G23880, ORUFI08G04180, ORUFI01G48980, ORUFI07G23170, ORUFI03G29700, EPlORUG00000001608, ORUFI01G05070,
ORUFI07G00580, ORUFI04G31260, ORUFI02G08730, ORUFI02G32310, EPlORUG00000002440, ORUFI10G04990, ORUFI09G17500, ORUFI12G09930, ORUFI03G38090, ORUFI03G17000, ORUFI03G08480, ORUFI01G16190, ORUFI01G12900, ORUFI01G43330, ORUFI03G04820, ORUFI10G19050, ORUFI04G05970, ORUFI03G03200, ORUFI07G10180, ORUFI04G24510, ORUFI07G01270, ORUFI03G22710, ORUFI01G35830, ORUFI04G13180, ORUFI07G25670,
ORUFI04G08600, EPlORUG00000002459, ORUFI01G36680, EPlORUG00000000291, ORUFI04G31900, ORUFI04G01780, ORUFI03G19770, ORUFI07G00810, ORUFI03G32960, ORUFI02G18040, ORUFI01G01950, ORUFI12G21760, ORUFI12G06160, ORUFI05G24810, ORUFI12G03640, ORUFI08G18040, ORUFI05G03920, ORUFI02G29600, ORUFI03G24890, ORUFI07G23640, ORUFI01G00890, ORUFI03G27520, ORUFI01G43690, ORUFI10G10340, ORUFI02G31020,
ORUFI01G00630, EPlORUG00000000724, ORUFI05G27860, ORUFI06G01580, ORUFI11G23110, ORUFI01G22310, ORUFI07G20430, ORUFI02G39610, ORUFI05G01060, ORUFI02G28210, ORUFI01G32230, ORUFI07G22930, ORUFI03G28200, ORUFI08G22090, ORUFI12G10410, ORUFI03G33320, ORUFI04G20770, ORUFI06G30210, ORUFI02G11870, ORUFI05G11690, ORUFI01G30020, ORUFI01G46420, ORUFI12G01220, ORUFI08G03870, ORUFI07G01930,
ORUFI11G13810, ORUFI04G19920, ORUFI06G11650, ORUFI01G05910, EPlORUG00000002982, ORUFI10G09300, ORUFI05G24090, ORUFI12G18530, ORUFI10G16760, ORUFI04G05520, ORUFI12G02170, ORUFI06G00590, ORUFI05G16470, ORUFI09G17940, ORUFI01G20600, ORUFI06G08840, ORUFI06G16810, ORUFI02G16310, ORUFI08G04460, ORUFI04G00540, ORUFI07G14700, ORUFI08G06980, ORUFI02G13810, ORUFI12G02940, ORUFI07G16430,
ORUFI02G34360, ORUFI11G20910, ORUFI01G19980, ORUFI06G12620, ORUFI12G16510, ORUFI02G20000, ORUFI12G16420, ORUFI01G36720, ORUFI10G06830, ORUFI08G16570, ORUFI11G12470, ORUFI11G14480, ORUFI10G16950, ORUFI01G10920, ORUFI01G26430, ORUFI11G08470, ORUFI01G30340, ORUFI08G16080, ORUFI07G01520, ORUFI09G06350, ORUFI04G29070, ORUFI11G19430, ORUFI03G10280, ORUFI10G19270, ORUFI08G08380,
ORUFI11G15740, ORUFI09G09620, ORUFI10G18420, ORUFI09G08820, ORUFI08G13890, EPlORUG00000000977, ORUFI08G15640, ORUFI04G14900, ORUFI01G25010, ORUFI08G02400, ORUFI05G27520, ORUFI09G09890, ORUFI12G02370, ORUFI01G22940, ORUFI01G38380, ORUFI06G29920, ORUFI11G03230, EPlORUG00000001056, ORUFI12G03950, ORUFI03G22140, ORUFI12G12420, ORUFI04G02710, ORUFI07G27590, ORUFI04G22850, ORUFI07G19580,
ORUFI05G10990, ORUFI04G03070, ORUFI11G00050, ORUFI07G22070, ORUFI03G10020, ORUFI03G20140, ORUFI03G34720, ORUFI03G18660, ORUFI04G25310, ORUFI04G26810, ORUFI02G32000, ORUFI01G34750, ORUFI02G20830, EPlORUG00000001699, ORUFI08G24440, ORUFI10G12270, ORUFI01G41330, ORUFI06G26240, ORUFI12G10990, ORUFI04G12910, ORUFI07G21420, ORUFI11G18690, ORUFI02G38840, ORUFI02G05840, ORUFI05G27120,
ORUFI12G14550, ORUFI11G01000, ORUFI05G14080, ORUFI10G20410, ORUFI05G28660, ORUFI08G23890, ORUFI05G03380, ORUFI04G04710, ORUFI01G04450, ORUFI03G30990, ORUFI03G08290, ORUFI07G02290, ORUFI05G06260, ORUFI12G09450, ORUFI07G06170, ORUFI02G02820, ORUFI11G25100, ORUFI03G08120, ORUFI05G26430, ORUFI08G16620, ORUFI03G10270, ORUFI02G33280, ORUFI08G01040, ORUFI10G18270, ORUFI10G14370,
ORUFI03G09890, ORUFI08G18610, ORUFI09G01390, ORUFI06G13820, ORUFI08G07330, ORUFI01G18360, ORUFI04G01850, ORUFI03G41040, ORUFI02G11140, ORUFI11G03860, ORUFI06G27630, ORUFI09G16830, ORUFI02G19770, ORUFI05G06040, ORUFI01G43490, ORUFI05G27490, ORUFI06G28700, ORUFI04G12540, ORUFI02G08060, ORUFI10G11400, ORUFI11G15910, ORUFI03G17540, EPlORUG00000002164, ORUFI12G09750, ORUFI01G48420,
ORUFI02G26450, ORUFI02G33440, ORUFI03G04620, ORUFI12G18440, EPlORUG00000002458, ORUFI01G04870, ORUFI02G22900, ORUFI03G37380, ORUFI02G18600, ORUFI02G15030, ORUFI10G19630, ORUFI07G24550, ORUFI01G23060, ORUFI05G20420, ORUFI08G12800, ORUFI12G03660, ORUFI05G26540, ORUFI09G12040, ORUFI01G10880, ORUFI08G14350, ORUFI06G25520, ORUFI04G29400, ORUFI12G20730, ORUFI06G01090, ORUFI05G18980,
ORUFI02G09410, ORUFI02G10430, ORUFI03G27610, ORUFI07G27190, ORUFI08G25020, ORUFI02G05280, ORUFI05G22310, ORUFI01G28460, ORUFI06G26960, ORUFI09G13090, ORUFI07G26380, ORUFI11G04300, ORUFI03G40220, ORUFI09G13150, ORUFI08G26000, EPlORUG00000001444, ORUFI08G24550, ORUFI12G14210, ORUFI12G04010, ORUFI12G07010, ORUFI04G08770, ORUFI05G18310, ORUFI10G11290, ORUFI04G28830, ORUFI01G22130,
ORUFI02G39600, ORUFI04G08180, ORUFI12G05330, EPlORUG00000001481, ORUFI03G28970, ORUFI09G00480, ORUFI05G18290, ORUFI12G15220, ORUFI03G10810, ORUFI11G20860, ORUFI07G21340, ORUFI01G46180, ORUFI06G17730, EPlORUG00000000912, ORUFI01G00150, ORUFI01G30050, ORUFI02G17310, ORUFI02G30020, ORUFI03G20290, ORUFI06G15890, ORUFI02G29750, ORUFI09G15800, ORUFI10G18320, ORUFI05G01750, ORUFI03G36120,
EPlORUG00000000284, EPlORUG00000002153, ORUFI01G40080, ORUFI06G02480, ORUFI01G46550, ORUFI02G19140, ORUFI01G31270, ORUFI11G09260, ORUFI05G04860, ORUFI01G34010, ORUFI01G11700, ORUFI06G05660, ORUFI03G17470, ORUFI12G16300, ORUFI02G12080, ORUFI05G14060, ORUFI06G09620, ORUFI07G09730, ORUFI02G17300, ORUFI11G07310, ORUFI03G16980, ORUFI12G04860, ORUFI08G22200, ORUFI09G05410, ORUFI04G05990,
ORUFI05G28500, ORUFI06G20210, ORUFI06G26200, ORUFI09G09280, ORUFI03G13360, ORUFI08G00700, ORUFI06G24150, ORUFI04G24970, ORUFI07G27710, ORUFI03G15810, ORUFI03G08920, ORUFI02G39630, ORUFI06G08270, ORUFI07G24910, ORUFI07G24010, ORUFI11G22690, ORUFI12G17590, ORUFI01G44620, ORUFI11G11510, ORUFI07G27570, ORUFI02G06570, ORUFI02G03230, ORUFI02G37890, ORUFI06G14640, ORUFI06G15050,
ORUFI01G45410, ORUFI01G42770, ORUFI09G14690, ORUFI03G06630, ORUFI11G00490, ORUFI10G20690, ORUFI06G12930, ORUFI04G22120, ORUFI11G08600, ORUFI05G17050, ORUFI08G17320, ORUFI01G00490, ORUFI05G26160, ORUFI03G15320, ORUFI03G18370, ORUFI08G24430, ORUFI01G40440, ORUFI04G29500, ORUFI12G07460, ORUFI01G03860, ORUFI06G22910, ORUFI08G15350, ORUFI03G10690, ORUFI07G02170, ORUFI03G11990,
ORUFI03G29900, ORUFI08G10120, ORUFI03G09030, ORUFI11G23620, ORUFI12G00220, ORUFI05G13200, ORUFI06G27680, ORUFI08G19190, ORUFI03G16520, ORUFI04G24210, ORUFI03G08240, ORUFI03G32410, ORUFI10G15220, ORUFI12G22130, ORUFI02G29120, ORUFI02G25300, ORUFI01G08230, ORUFI01G05080, ORUFI02G39460, ORUFI05G25570, ORUFI02G07800, ORUFI06G25840, ORUFI06G06620, ORUFI07G11180, EPlORUG00000000255,
ORUFI03G09330, ORUFI02G07880, ORUFI06G12170, EPlORUG00000000006, ORUFI12G09950, ORUFI01G45950, ORUFI06G18340, ORUFI02G03890, ORUFI11G03640, ORUFI03G15210, ORUFI07G00450, ORUFI03G28700, ORUFI07G22240, ORUFI12G15640, ORUFI02G40000, ORUFI03G11230, ORUFI04G17140, ORUFI04G26480, ORUFI05G19290, ORUFI11G09140, ORUFI02G33140, ORUFI02G22780, ORUFI03G06140, ORUFI02G07900, ORUFI12G15860,
ORUFI07G00440, ORUFI06G15210, ORUFI01G02120, EPlORUG00000000813, ORUFI06G28260, ORUFI08G13810, ORUFI04G03970, ORUFI06G14180, ORUFI02G38490, ORUFI02G31640, ORUFI11G03630, ORUFI01G11550, ORUFI05G27990, ORUFI01G36000, ORUFI01G01300, ORUFI04G31990, ORUFI04G07030, ORUFI07G25620, ORUFI02G10890, ORUFI01G47340, ORUFI07G23660, ORUFI05G16040, ORUFI12G18640, ORUFI01G26820, ORUFI05G21420,
ORUFI02G25230, ORUFI05G16830, ORUFI11G12020, ORUFI05G26530, ORUFI03G03000, ORUFI10G18260, ORUFI11G18760, ORUFI06G23240, ORUFI03G12480, ORUFI12G03510, ORUFI05G08280, ORUFI12G10550, ORUFI01G28610, ORUFI02G17150, ORUFI07G21900, ORUFI07G15740, ORUFI03G33180, ORUFI01G08490, ORUFI11G08790, ORUFI04G15260, ORUFI08G17450, ORUFI02G32340, ORUFI01G25540, ORUFI07G13860, EPlORUG00000000840,
ORUFI03G33140, ORUFI07G05030, ORUFI03G02120, ORUFI05G22390, ORUFI01G33090, ORUFI06G19390, ORUFI06G23970, ORUFI07G14480, ORUFI01G07950, ORUFI10G20990, ORUFI06G27940, ORUFI11G20140, ORUFI02G34130, ORUFI08G18920, ORUFI08G15630, ORUFI07G02010, ORUFI06G04290, ORUFI02G06510, ORUFI01G49340, EPlORUG00000001315, ORUFI09G07600, ORUFI02G11450, ORUFI02G03500, ORUFI09G03820, ORUFI04G08120,
ORUFI10G00570, ORUFI01G25060, ORUFI09G15880, ORUFI03G00180, ORUFI06G19230, EPlORUG00000001463, ORUFI04G03770, ORUFI03G06100, ORUFI06G23910, ORUFI05G27570, ORUFI05G17290, ORUFI02G31730, ORUFI03G11250, ORUFI03G39170, ORUFI04G30530, ORUFI04G18320, ORUFI11G14900, ORUFI10G17520, ORUFI06G24430, ORUFI06G18790, ORUFI03G14300, ORUFI01G39870, ORUFI03G19110, ORUFI10G01080, ORUFI09G11310,
ORUFI01G14760, ORUFI02G30470, ORUFI08G07550, ORUFI03G13280, ORUFI02G13090, ORUFI02G22520, ORUFI08G22950, ORUFI10G12370, ORUFI10G19570, ORUFI01G11410, ORUFI07G21120, ORUFI12G12680, ORUFI05G03820, ORUFI09G03270, ORUFI09G09670, ORUFI04G12420, ORUFI02G20010, ORUFI01G10670, ORUFI08G19240, ORUFI08G15250, ORUFI07G21250, ORUFI03G42850, ORUFI01G22850, ORUFI01G17940, ORUFI01G41700,
ORUFI11G18490, ORUFI09G08010, ORUFI01G19050, ORUFI11G16060, ORUFI07G25710, ORUFI05G01140, ORUFI03G42180, EPlORUG00000001084, ORUFI11G04380, ORUFI08G01850, ORUFI09G01730, ORUFI02G00410, ORUFI11G24190, ORUFI08G03910, ORUFI03G12700, ORUFI03G04070, ORUFI11G16150, ORUFI10G01220, ORUFI06G18180, ORUFI01G19220, ORUFI02G33340, EPlORUG00000000839, ORUFI08G16720, ORUFI08G16130, ORUFI01G40570,
ORUFI01G19390, ORUFI06G15450, ORUFI06G16260, ORUFI04G09220, ORUFI09G14820, ORUFI03G28090, ORUFI09G22140, ORUFI01G06950, ORUFI11G02590, ORUFI07G14660, ORUFI02G11970, ORUFI04G15350, ORUFI03G39330, ORUFI06G01590, ORUFI03G22000, ORUFI10G13850, EPlORUG00000002042, ORUFI09G14220, ORUFI08G10750, ORUFI03G16950, ORUFI03G15080, EPlORUG00000001879, ORUFI09G19410, EPlORUG00000000337, ORUFI11G14260,
ORUFI03G32580, ORUFI01G42480, ORUFI04G10780, ORUFI03G10210, ORUFI11G04000, ORUFI03G34620, ORUFI11G05700, ORUFI01G20940, ORUFI08G17430, ORUFI01G26100, EPlORUG00000003065, ORUFI03G35400, ORUFI03G09860, ORUFI11G25530, ORUFI01G49200, ORUFI06G09310, ORUFI03G25070, ORUFI06G21320, ORUFI12G02670, ORUFI01G10430, ORUFI08G02770, ORUFI03G34410, ORUFI06G06120, EPlORUG00000000031, ORUFI02G19630,
EPlORUG00000001771, EPlORUG00000001368, ORUFI09G11410, ORUFI03G11000, ORUFI01G40150, ORUFI03G40190, ORUFI01G02750, ORUFI02G40040, ORUFI07G00410, ORUFI07G21570, ORUFI05G11620, ORUFI12G00890, ORUFI12G15420, EPlORUG00000001359, ORUFI06G08380, ORUFI05G20610, ORUFI10G15450, ORUFI03G02950, ORUFI11G00970, ORUFI05G00800, ORUFI07G04600, ORUFI07G10990, EPlORUG00000000301, ORUFI04G31310, ORUFI06G24600,
ORUFI06G20290, ORUFI02G19000, ORUFI05G14770, ORUFI02G17790, ORUFI03G35380, ORUFI05G23160, ORUFI04G03810, EPlORUG00000001801, EPlORUG00000002175, ORUFI07G17660, ORUFI03G26970, ORUFI05G04630, ORUFI01G05310, ORUFI08G06470, ORUFI03G40810, ORUFI09G00460, ORUFI11G12400, ORUFI01G02580, ORUFI05G21690, ORUFI03G11940, ORUFI06G19380, ORUFI03G34020, ORUFI04G24790, ORUFI07G09020, ORUFI04G32680,
ORUFI12G15790, ORUFI01G11060, ORUFI11G11390, ORUFI06G23820, ORUFI10G20970, ORUFI05G10840, ORUFI01G17430, ORUFI04G24520, ORUFI01G37200, ORUFI02G31690, ORUFI03G02670, ORUFI08G26130, ORUFI11G11620, ORUFI02G02030, ORUFI05G08540, ORUFI07G13230, ORUFI07G02350, ORUFI01G43540, ORUFI02G11510, EPlORUG00000002308, ORUFI03G42120, ORUFI03G08100, ORUFI04G26250, ORUFI03G38000, ORUFI01G18310,
ORUFI03G05070, ORUFI08G11990, EPlORUG00000000441, ORUFI02G04050, ORUFI01G22060, ORUFI07G04700, ORUFI10G00040, ORUFI06G22240, ORUFI01G41500, ORUFI04G08940, ORUFI12G00570, ORUFI02G02700, ORUFI07G06400, ORUFI03G10030, ORUFI08G19220, ORUFI08G13040, ORUFI12G14950, ORUFI01G30890, ORUFI03G20610, ORUFI10G11440, ORUFI02G10480, ORUFI06G07750, ORUFI02G34100, EPlORUG00000002020, ORUFI02G33350,
ORUFI08G16830, ORUFI01G26940, ORUFI01G24960, ORUFI05G17520, ORUFI12G17760, ORUFI05G11170, ORUFI11G16460, ORUFI01G19670, ORUFI03G39280, ORUFI01G49170, ORUFI05G24500, ORUFI06G27290, ORUFI06G02860, ORUFI01G02440, ORUFI02G08580, ORUFI02G11530, ORUFI06G02850, ORUFI01G47350, ORUFI01G49410, ORUFI08G10800, ORUFI07G16160, EPlORUG00000000846, ORUFI08G00930, ORUFI06G02910, ORUFI08G00420,
ORUFI01G11710, ORUFI07G27830, ORUFI02G20600, ORUFI07G01460, ORUFI08G20880, ORUFI10G04850, ORUFI01G36610, ORUFI12G07750, ORUFI09G08630, ORUFI01G00050, ORUFI02G00290, ORUFI02G34640, ORUFI01G01290, ORUFI01G37850, ORUFI08G16450, ORUFI01G29860, ORUFI05G13460, ORUFI05G08220, ORUFI05G01360, ORUFI06G13910, ORUFI07G02810, ORUFI06G09500, ORUFI03G37850, ORUFI05G30110, ORUFI06G23790,
ORUFI01G19310, ORUFI03G23210, ORUFI03G21720, ORUFI01G40000, ORUFI09G01550, ORUFI04G17910, ORUFI05G24020, ORUFI01G45780, ORUFI12G18740, ORUFI09G09690, EPlORUG00000000552, ORUFI12G06380, ORUFI01G38240, ORUFI03G24600, ORUFI05G29010, ORUFI02G05500, ORUFI12G04420, ORUFI04G01900, ORUFI09G18790, ORUFI01G21450, ORUFI01G33660, ORUFI04G08750, EPlORUG00000000253, ORUFI04G26390, ORUFI09G17740,
ORUFI08G04050, ORUFI03G30600, ORUFI08G12890, EPlORUG00000002731, ORUFI02G19680, ORUFI12G14480, ORUFI09G22030, ORUFI03G30890, ORUFI07G19990, ORUFI05G19640, ORUFI03G27960, ORUFI02G01390, ORUFI07G21770, ORUFI12G02300, ORUFI12G18050, ORUFI08G10010, ORUFI10G18880, ORUFI01G24350, ORUFI03G01240, ORUFI03G31600, ORUFI01G07440, ORUFI01G46780, ORUFI10G16100, ORUFI07G12130, ORUFI01G28820,
ORUFI04G19760, ORUFI08G18350, ORUFI01G14790, ORUFI03G41620, ORUFI02G38230, ORUFI11G05560, ORUFI03G33640, ORUFI12G21160, ORUFI11G02190, ORUFI06G07060, ORUFI10G06240, ORUFI01G37760, ORUFI01G11590, ORUFI06G25940, ORUFI02G30670, ORUFI02G35700, ORUFI09G20800, ORUFI03G41090, ORUFI01G03140, ORUFI03G05540, ORUFI04G08390, ORUFI10G16730, EPlORUG00000000949, ORUFI05G14040, ORUFI05G17240,
ORUFI10G07360, ORUFI03G19080, ORUFI08G20760, ORUFI01G04470, ORUFI12G03970, ORUFI05G00870, ORUFI04G07780, ORUFI01G00410, ORUFI05G07410, ORUFI10G15020, ORUFI02G37400, ORUFI08G02780, ORUFI05G11650, ORUFI08G08610, ORUFI05G26880, ORUFI04G18940, ORUFI01G25790, ORUFI10G19420, EPlORUG00000001109, ORUFI09G02790, ORUFI10G01590, ORUFI01G28930, ORUFI01G08560, ORUFI02G32710, ORUFI02G17270,
ORUFI01G34440, ORUFI09G13860, ORUFI06G09570, ORUFI05G15700, ORUFI02G22770, ORUFI01G12330, ORUFI03G08670, ORUFI09G04620, ORUFI02G13070, ORUFI03G34880, ORUFI02G26900, ORUFI11G17630, ORUFI02G25400, ORUFI01G22170, ORUFI12G19840, ORUFI06G27240, ORUFI07G08490, ORUFI04G22650, ORUFI12G21390, ORUFI01G03020, ORUFI07G14870, ORUFI10G02740, ORUFI01G45770, ORUFI04G21880, ORUFI03G15420,
ORUFI02G13970, ORUFI03G32970, ORUFI04G21910, ORUFI02G00020, ORUFI07G16480, EPlORUG00000002826, ORUFI03G00120, ORUFI03G33450, ORUFI05G28700, ORUFI04G05810, ORUFI12G04020, ORUFI12G00800, ORUFI03G21480, ORUFI06G27270, ORUFI12G22180, ORUFI01G29580, ORUFI10G14670, ORUFI06G02000, ORUFI12G19460, ORUFI01G30130, ORUFI09G10040, ORUFI04G31780, ORUFI03G20660, EPlORUG00000001519, ORUFI02G19440,
ORUFI01G42110, ORUFI01G19650, ORUFI10G06390, ORUFI10G13670, ORUFI07G03490, ORUFI11G23780, ORUFI09G00500, ORUFI06G16900, ORUFI08G21710, ORUFI09G06960, ORUFI02G12590, ORUFI05G26650, ORUFI09G16280, ORUFI05G00980, ORUFI12G16740, ORUFI07G00960, EPlORUG00000002342, ORUFI04G00050, ORUFI08G06990, EPlORUG00000000881, ORUFI12G02800, ORUFI05G06640, ORUFI12G00340, ORUFI01G16960, ORUFI09G01750,
ORUFI10G01360, ORUFI03G41130, ORUFI01G12670, ORUFI11G19670, ORUFI01G27990, ORUFI07G24080, ORUFI01G47110, ORUFI11G00720, ORUFI02G24370, ORUFI05G15880, ORUFI12G20880, ORUFI01G43110, ORUFI05G10110, ORUFI01G13310, ORUFI01G03830, ORUFI04G05070, ORUFI05G24570, ORUFI01G10420, ORUFI02G28350, ORUFI12G19420, ORUFI02G03970, ORUFI12G20910, ORUFI01G15770, ORUFI03G25590, ORUFI04G05410,
ORUFI11G00100, ORUFI02G00750, ORUFI06G02770, ORUFI03G35530, ORUFI10G19490, ORUFI02G26350, EPlORUG00000000244, ORUFI12G03910, EPlORUG00000001515, ORUFI05G21810, ORUFI10G16520, ORUFI08G01910, ORUFI05G05850, ORUFI03G05450, ORUFI04G22700, ORUFI03G18670, ORUFI04G22730, ORUFI05G02310, ORUFI07G21330, ORUFI02G19280, ORUFI08G19340, ORUFI11G07980, ORUFI09G16430, ORUFI06G13290, ORUFI12G19050,
ORUFI04G26360, ORUFI02G28410, ORUFI02G13030, ORUFI05G00590, EPlORUG00000001564, ORUFI03G40310, ORUFI01G27740, ORUFI12G08000, ORUFI01G00360, ORUFI02G25250, ORUFI01G35000, ORUFI08G23150, ORUFI11G07270, ORUFI09G17460, ORUFI05G06140, ORUFI12G04110, ORUFI02G17560, ORUFI07G19410, ORUFI01G41780, ORUFI04G06060, ORUFI11G13960, ORUFI02G23080, ORUFI08G21390, ORUFI06G29990, EPlORUG00000002744,
ORUFI11G09890, ORUFI09G18040, ORUFI11G23660, ORUFI03G12090, ORUFI07G20100, ORUFI06G01820, ORUFI07G08160, ORUFI01G07920, ORUFI08G03110, ORUFI06G25010, EPlORUG00000000523, ORUFI05G06090, ORUFI02G22600, ORUFI08G07510, ORUFI11G21970, ORUFI03G43490, ORUFI11G11220, ORUFI08G06860, ORUFI02G19150, ORUFI10G18870, ORUFI07G02550, ORUFI04G15370, ORUFI02G23200, ORUFI02G34730, ORUFI01G25910,
ORUFI04G23810, ORUFI01G17570, ORUFI04G18730, ORUFI07G05570, ORUFI02G27970, ORUFI03G02520, ORUFI06G18850, ORUFI09G18270, ORUFI08G16090, ORUFI07G17790, EPlORUG00000002680, ORUFI01G40640, ORUFI06G27640, ORUFI12G13790, ORUFI08G00030, ORUFI01G16790, ORUFI07G12770, ORUFI01G11790, ORUFI11G10010, ORUFI04G11470, ORUFI01G43720, ORUFI10G15690, ORUFI07G12030, ORUFI01G19680, ORUFI05G07140,
ORUFI04G31710, ORUFI02G05000, ORUFI01G30420, ORUFI11G00590, ORUFI08G14280, ORUFI02G29210, ORUFI03G36800, ORUFI09G18730, ORUFI06G14280, ORUFI07G22480, EPlORUG00000000064, ORUFI02G31100, ORUFI09G08810, ORUFI03G40010, ORUFI07G06680, ORUFI07G02240, ORUFI08G23550, ORUFI11G09710, ORUFI12G14960, ORUFI08G06660, ORUFI10G17790, ORUFI05G05740, ORUFI12G21680, ORUFI10G10250, ORUFI05G17690,
ORUFI03G08130, ORUFI08G24190, ORUFI08G13510, EPlORUG00000001598, ORUFI01G45390, ORUFI06G06770, ORUFI01G21250, ORUFI04G01620, ORUFI02G19160, ORUFI04G18160, ORUFI11G14470, ORUFI04G12240, ORUFI10G12240, ORUFI05G29540, ORUFI04G15050, ORUFI05G18460, ORUFI12G09500, ORUFI02G12700, ORUFI05G13720, ORUFI12G15160, ORUFI12G05430, ORUFI11G12550, ORUFI01G15170, ORUFI09G07010, ORUFI03G35610,
ORUFI03G43080, ORUFI08G05380, ORUFI02G36880, ORUFI09G05060, ORUFI04G01300, ORUFI02G22820, ORUFI06G21480, ORUFI07G00250, ORUFI01G35920, ORUFI04G04110, ORUFI08G11260, ORUFI04G05110, ORUFI10G08280, ORUFI09G04640, ORUFI05G13930, ORUFI07G11910, ORUFI11G21980, ORUFI12G12220, ORUFI02G08260, ORUFI08G03120, ORUFI08G01660, ORUFI10G15910, ORUFI01G02900, ORUFI02G36820, ORUFI03G31630,
ORUFI08G23430, ORUFI02G03160, ORUFI01G42240, ORUFI10G16630, ORUFI03G14430, ORUFI10G00110, ORUFI04G30890, ORUFI12G12960, ORUFI01G40600, ORUFI03G32210, ORUFI01G06140, ORUFI09G19020, ORUFI04G06840, EPlORUG00000002609, ORUFI01G14820, ORUFI02G38290, ORUFI01G27840, ORUFI02G10130, ORUFI02G10900, ORUFI08G00160, ORUFI09G00440, ORUFI01G07780, ORUFI04G14930, ORUFI11G01840, ORUFI07G08200,
ORUFI01G43220, ORUFI06G23020, ORUFI03G34990, ORUFI01G18250, ORUFI07G14360, ORUFI04G12520, ORUFI11G12850, ORUFI09G04080, ORUFI11G06970, ORUFI03G25850, ORUFI06G19960, ORUFI08G06030, ORUFI04G24450, ORUFI11G20590, ORUFI12G20220, ORUFI07G07760, ORUFI06G30100, ORUFI07G24220, ORUFI01G36650, ORUFI07G05550, ORUFI11G23090, ORUFI08G23110, ORUFI06G23050, ORUFI01G04240, ORUFI03G34540,
ORUFI02G14790, ORUFI06G22980, ORUFI04G18850, ORUFI03G24660, ORUFI03G18700, ORUFI12G12330, ORUFI02G17260, ORUFI07G02250, ORUFI01G29340, ORUFI04G08590, ORUFI03G29520, ORUFI07G07030, ORUFI03G38210, ORUFI04G12800, ORUFI06G08720, ORUFI06G04000, EPlORUG00000000132, ORUFI06G27000, ORUFI10G05330, ORUFI08G10710, ORUFI01G30110, ORUFI04G12200, ORUFI01G31830, ORUFI12G09330, ORUFI09G02520,
ORUFI02G21590, ORUFI12G05780, ORUFI05G13470, ORUFI03G12400, ORUFI06G23690, ORUFI10G16170, ORUFI06G06010, ORUFI06G18400, ORUFI07G00160, ORUFI03G33150, ORUFI03G41640, ORUFI06G27280, ORUFI04G25990, ORUFI02G33520, ORUFI10G09650, ORUFI02G05620, ORUFI03G12540, ORUFI04G07770, ORUFI06G03960, ORUFI08G20260, ORUFI07G10290, ORUFI04G14130, ORUFI02G39250, ORUFI03G11590, ORUFI07G03870,
EPlORUG00000001942, ORUFI12G07720, ORUFI05G29030, ORUFI01G40050, ORUFI11G19590, ORUFI10G19190, ORUFI01G23280, ORUFI07G26640, ORUFI06G19080, ORUFI07G07360, ORUFI03G13210, ORUFI08G18910, ORUFI07G03200, ORUFI10G05090, EPlORUG00000000124, ORUFI09G03750, ORUFI01G44410, ORUFI08G04450, ORUFI10G10080, ORUFI04G01580, ORUFI01G18030, ORUFI03G36750, ORUFI05G15390, ORUFI07G09840, ORUFI08G05930,
ORUFI04G30250, ORUFI04G10940, ORUFI12G06540, ORUFI03G37510, ORUFI05G23610, ORUFI04G18240, ORUFI01G10320, ORUFI08G00680, ORUFI11G18590, ORUFI04G10090, ORUFI09G08220, ORUFI11G25390, ORUFI07G23800, ORUFI04G16410, ORUFI02G32130, ORUFI06G14570, ORUFI10G20870, ORUFI03G32880, EPlORUG00000001524, ORUFI09G12990, ORUFI01G04290, ORUFI12G08060, ORUFI12G10350, ORUFI11G14490, ORUFI08G11500,
ORUFI02G00100, ORUFI01G22510, ORUFI02G23040, ORUFI09G12890, ORUFI01G39600, ORUFI03G10630, ORUFI03G38940, ORUFI06G23590, ORUFI09G17220, ORUFI09G10490, ORUFI01G15720, ORUFI01G03850, ORUFI05G18630, ORUFI07G07870, ORUFI02G00690, ORUFI06G27350, ORUFI01G36460, ORUFI10G13730, ORUFI03G10000, ORUFI02G29790, ORUFI03G39630, ORUFI04G19140, ORUFI06G14750, ORUFI06G07030, ORUFI06G23370,
ORUFI09G20870, ORUFI04G22230, ORUFI02G08330, ORUFI06G09820, ORUFI05G04770, ORUFI07G25260, ORUFI02G33730, ORUFI03G26740, ORUFI05G14100, ORUFI04G24170, ORUFI09G08770, ORUFI01G25210, ORUFI03G25680, ORUFI11G11420, ORUFI01G45590, ORUFI02G34870, ORUFI06G17650, ORUFI05G05930, ORUFI04G02020, EPlORUG00000002817, ORUFI12G12550, ORUFI01G31030, ORUFI10G09320, ORUFI05G21650, ORUFI01G22860,
ORUFI01G35630, ORUFI02G00050, ORUFI03G07360, ORUFI07G00610, ORUFI11G01200, ORUFI03G15090, ORUFI03G38900, ORUFI04G07630, ORUFI03G32870, ORUFI10G04240, ORUFI03G25770, EPlORUG00000003142, ORUFI05G15410, ORUFI08G05090, ORUFI01G22050, ORUFI10G21000, ORUFI01G04800, ORUFI04G30820, ORUFI02G20350, ORUFI10G00420, ORUFI03G00110, ORUFI04G04210, ORUFI10G17750, ORUFI01G32040, ORUFI11G12160,
ORUFI06G30150, ORUFI03G09170, ORUFI01G03360, ORUFI08G12980, ORUFI08G08510, ORUFI02G26770, ORUFI10G21130, ORUFI10G13400, ORUFI05G01200, ORUFI01G37610, ORUFI02G27370, ORUFI01G32960, ORUFI04G28910, ORUFI06G07760, ORUFI10G11720, ORUFI08G17780, ORUFI06G25280, ORUFI08G15200, ORUFI03G35890, ORUFI07G17290, ORUFI08G00580, ORUFI02G39970, ORUFI02G10660, ORUFI06G24970, ORUFI05G13270,
ORUFI03G08450, ORUFI05G29410, ORUFI11G14280, ORUFI08G00130, EPlORUG00000001773, ORUFI03G16810, ORUFI06G25170, ORUFI09G05080, ORUFI08G08860, EPlORUG00000003044, ORUFI07G07000, ORUFI03G02590, ORUFI04G29960, ORUFI09G11750, EPlORUG00000002901, ORUFI01G15940, ORUFI01G33270, ORUFI06G28270, ORUFI12G10300, ORUFI06G27800, ORUFI05G01080, ORUFI01G27200, EPlORUG00000002323, ORUFI12G12750, ORUFI05G18360,
ORUFI01G41750, ORUFI04G04090, ORUFI08G05310, ORUFI11G00230, ORUFI06G19170, ORUFI01G13330, ORUFI03G28280, ORUFI01G23140, ORUFI10G03170, ORUFI07G00970, ORUFI06G27460, ORUFI10G09120, ORUFI02G33000, ORUFI04G21920, ORUFI09G17240, ORUFI08G21760, ORUFI04G13120, ORUFI10G02980, ORUFI12G13940, ORUFI03G15330, ORUFI05G03740, ORUFI05G24150, ORUFI05G11340, ORUFI08G16030, ORUFI01G26130,
ORUFI10G11210, ORUFI05G14870, ORUFI03G42060, ORUFI12G15940, ORUFI08G05400, ORUFI07G11380, ORUFI02G36990, ORUFI05G03130, ORUFI12G00760, ORUFI04G01080, ORUFI02G06160, ORUFI01G04030, ORUFI12G15230, EPlORUG00000002848, ORUFI10G10300, ORUFI02G20700, ORUFI06G14060, ORUFI01G09510, ORUFI06G23570, ORUFI01G48520, ORUFI03G22260, ORUFI06G17390, ORUFI02G15300, ORUFI04G25760, ORUFI03G40290,
ORUFI09G13350, ORUFI04G05450, ORUFI05G09210, ORUFI03G34360, ORUFI11G17580, ORUFI08G13540, ORUFI08G02650, ORUFI02G06200, ORUFI12G09320, ORUFI03G11390, ORUFI04G04260, ORUFI03G14910, ORUFI04G23690, ORUFI07G26230, ORUFI04G04140, ORUFI07G22250, ORUFI03G13770, ORUFI08G26390, ORUFI05G09130, ORUFI10G10660, ORUFI03G03870, ORUFI01G35590, EPlORUG00000001448, ORUFI12G22230, ORUFI02G13170,
ORUFI05G14160, EPlORUG00000000473, ORUFI12G19340, ORUFI08G15320, ORUFI06G19030, ORUFI01G03390, ORUFI07G26670, ORUFI08G19170, ORUFI04G25270, ORUFI05G07030, ORUFI12G18480, ORUFI09G13710, ORUFI12G13520, ORUFI06G23770, ORUFI05G16090, ORUFI12G17650, ORUFI05G30040, ORUFI02G37020, ORUFI12G10820, ORUFI08G07900, ORUFI11G08690, ORUFI09G15520, ORUFI11G11090, ORUFI10G06250, ORUFI06G02380
